A KEGG organism pathway
Organism: Balearica regulorum gibbericeps (East African grey crowned-crane) (Eukaryotes > Animals > Birds > other Neoaves)
Projected from a reference pathway through KEGG orthologs, so not all of it need apply to this organism.
Only part of this genome's gene assignments is listed here.

[Reaction sequence 1]
1) (Gal)2 (GlcA)1 (Xyl)1 (Ser)1 => (Gal)2 (GlcA)1 (GlcNAc)1 (Xyl)1 (Ser)1. UDP-N-acetyl-D-glucosamine + G00157 <=> UDP + G00162 (R05930, EC 2.4.1.223). Catalysed by alpha-1,4-N-acetylglucosaminyltransferase EXTL2: EXTL2 (104643655); alpha-1,4-N-acetylglucosaminyltransferase EXTL3: EXTL3 (104638922).
2) (Gal)2 (GlcA)1 (GlcNAc)1 (Xyl)1 (Ser)1 => (Gal)2 (GlcA)2 (GlcNAc)1 (Xyl)1 (Ser)1. UDP-D-glucuronate + G00162 <=> UDP + G00163 (R05935, EC 2.4.1.225). Catalysed by glucuronyl/N-acetylglucosaminyl transferase EXT1: EXT1 (104641383); glucuronyl/N-acetylglucosaminyl transferase EXT2: EXT2 (104639655).
3) (Gal)2 (GlcA)2 (GlcNAc)1 (Xyl)1 (Ser)1 => (Gal)2 (GlcA)2 (GlcNAc)2 (Xyl)1 (Ser)1. UDP-N-acetyl-D-glucosamine + G00163 <=> UDP + G00164 (R05936, EC 2.4.1.224). Catalysed by alpha-1,4-N-acetylglucosaminyltransferase EXTL3: EXTL3.

[Reaction sequence 2 (genes listed for only part of it)]
1) [Protein]-L-serine => (Xyl)1 (Ser)1. UDP-D-xylose + [Protein]-L-serine <=> UDP + G00154 (R05925, EC 2.4.2.26). Catalysed by protein xylosyltransferase: XYLT1 (104642735), XYLT2 (104642931).
2) (Xyl)1 (Ser)1 => (Gal)1 (Xyl)1 (Ser)1. UDP-D-galactose + G00154 <=> UDP + G00155 (R05926, EC 2.4.1.133). Catalysed by xylosylprotein 4-beta-galactosyltransferase: B4GALT7 (104641258).
3) (Gal)1 (Xyl)1 (Ser)1 => (Gal)2 (Xyl)1 (Ser)1. UDP-D-galactose + G00155 <=> UDP + G00156 (R05927, EC 2.4.1.134). Catalysed by galactosylxylosylprotein 3-beta-galactosyltransferase: B3GALT6 (104642472).
4) (Gal)2 (Xyl)1 (Ser)1 => (Gal)2 (GlcA)1 (Xyl)1 (Ser)1. Reaction R05928.

[Further reactions]
- G00164 + UDP-D-glucuronate <=> G00165 + UDP (R10138, EC 2.4.1.225). Catalysed by glucuronyl/N-acetylglucosaminyl transferase EXT1: EXT1; glucuronyl/N-acetylglucosaminyl transferase EXT2: EXT2.
- G00165 + UDP-N-acetyl-D-glucosamine <=> G13062 + UDP (R10139, EC 2.4.1.224). Catalysed by glucuronyl/N-acetylglucosaminyl transferase EXT1: EXT1; glucuronyl/N-acetylglucosaminyl transferase EXT2: EXT2.

[Other genes on the map]
- HS3ST1 (104631556): heparan sulfate glucosamine 3-O-sulfotransferase 1 [K01024; EC 2.8.2.23]
- 104642603: heparan sulfate glucosamine 3-O-sulfotransferase 1-like [K01024; EC 2.8.2.23]
- GLCE (104641025): D-glucuronyl C5-epimerase [K01793; EC 5.1.3.17]
- HS2ST1 (104644193): heparan sulfate 2-O-sulfotransferase HS2ST1 [K02513; EC 2.8.2.-]
- HS6ST1 (104634886): heparan sulfate 6-O-sulfotransferase HS6ST1 [K02514; EC 2.8.2.-]
- NDST1 (104644201): bifunctional heparan sulfate N-deacetylase/N-sulfotransferase 1 [K02576; EC 3.5.1.-, 2.8.2.8]
- NDST2 (104635334): bifunctional heparan sulfate N-deacetylase/N-sulfotransferase 2-like [K02577; EC 3.5.1.-, 2.8.2.8]
- 104639378: bifunctional heparan sulfate N-deacetylase/N-sulfotransferase 3-like [K02578; EC 3.5.1.-, 2.8.2.8]
- 104635493: bifunctional heparan sulfate N-deacetylase/N-sulfotransferase 4 [K02579; EC 3.5.1.-, 2.8.2.8]
- HS3ST2 (104633924): heparan sulfate glucosamine 3-O-sulfotransferase 2 [K07808; EC 2.8.2.29]
- HS6ST3 (104637483): heparan sulfate 6-O-sulfotransferase HS6ST3 [K08103; EC 2.8.2.-]
- HS3ST5 (104642474): heparan sulfate glucosamine 3-O-sulfotransferase 5 [K08104; EC 2.8.2.23]

The pathway described above: Glycosaminoglycan biosynthesis - heparan sulfate / heparin - Balearica regulorum gibbericeps (East African grey crowned-crane)
KEGG pathway breg00534
Class: Metabolism > Glycan biosynthesis and metabolism

[Modules complete in this genome]
- Glycosaminoglycan biosynthesis, heparan sulfate backbone (M00059)
